L-methionine biosynthesis via salvage pathway in Dyadobacter sediminis

Class: Amino-acid biosynthesis. Proteins placed by automatic annotation (unreviewed entries).

Other members. Genes: FEM55_05650 (A0A5R9KK54)
